Disease: Kashin-Beck Disease
Species: Mus musculus
Database: Rat Genome Database disease ontology annotations
Description: Disabling osteochondrodysplasia with OSTEOSCLEROSIS, cone-shaped METAPHYSIS, and shortening of the DIAPHYSIS. It is endemic in parts of Siberia and northern China. Mineral deficiencies (e.g., selenium, iodine), fungal cereal contamination, and water contamination may be contributing factors in its etiology.
Identifier: DOID:9004038
Parent terms: is a osteochondrodysplasia
Evidence codes: ISO sequence orthology

Genes annotated directly (3):
- Bax (BCL2-associated X protein): ISO PMID:16511931
- Bcl2 (B cell leukemia/lymphoma 2): ISO PMID:16511931
- Fas (Fas cell surface death receptor): ISO PMID:16511931
